Riboflavin biosynthesis in Bartonella henselae

Class: Cofactor biosynthesis. Proteins placed by automatic annotation (unreviewed entries).

Other members. Genes: ribD (Q9REF6)
